IMP biosynthesis via salvage pathway in Brugia malayi

Class: Purine metabolism. Proteins placed by automatic annotation (unreviewed entries).

Sub-pathway: IMP from AMP
Step 1 of 1: AMP deaminase (EC 3.5.4.6). Genes: Bma-ampd-1 (A0A1P6BVL0)
  AMP + H2O + H(+) = IMP + NH4(+) [RHEA:14777]

Sub-pathway: IMP from hypoxanthine
Step 1 of 1: hypoxanthine phosphoribosyltransferase (EC 2.4.2.8). Genes: A0A4E9FGN1
  IMP + diphosphate = hypoxanthine + 5-phospho-alpha-D-ribose 1-diphosphate [RHEA:17973]
